L-methionine biosynthesis via de novo pathway in Veillonella criceti

Class: Amino-acid biosynthesis. Proteins placed by automatic annotation (unreviewed entries).

Sub-pathway: L-homoserine from L-aspartate
Step 1 of 3: aspartate kinase (EC 2.7.2.4). Genes: lysC (NCTC12020_00095, A0A380NF81)
  L-aspartate + ATP = 4-phospho-L-aspartate + ADP [RHEA:23776]
Step 2 of 3: aspartate-semialdehyde dehydrogenase (EC 1.2.1.11). Genes: asd (NCTC12020_00402, A0A380NHG2)
  L-aspartate 4-semialdehyde + phosphate + NADP(+) = 4-phospho-L-aspartate + NADPH + H(+) [RHEA:24284]
Step 3 of 3: homoserine dehydrogenase (EC 1.1.1.3). Genes: hom (NCTC12020_00434, A0A380NHM9)
  L-homoserine + NADP(+) = L-aspartate 4-semialdehyde + NADPH + H(+) [RHEA:15761]

Sub-pathway: L-methionine from L-homocysteine (MetH route)
Step 1 of 1: methionine synthase (EC 2.1.1.13). Genes: metH (NCTC12020_01431, A0A380NLD9)
  (6S)-5-methyl-5,6,7,8-tetrahydrofolate + L-homocysteine = (6S)-5,6,7,8-tetrahydrofolate + L-methionine [RHEA:11172]

Sub-pathway: O-acetyl-L-homoserine from L-homoserine
Step 1 of 1: homoserine O-acetyltransferase (EC 2.3.1.31). Genes: metA (NCTC12020_01213, A0A380NLH8)
  L-homoserine + acetyl-CoA = O-acetyl-L-homoserine + CoA [RHEA:13701]
